Glycine and Serine Metabolism in Gryllotalpicola ginsengisoli DSM 22003
Subsystem of EMBL GEMs Gryllotalpicola ginsengisoli DSM 22003, a genome-scale metabolic model of Gryllotalpicola ginsengisoli DSM 22003. It holds 9 reactions and 9 genes.
The model file names no subsystems; reactions are grouped by the subsystem or pathway that their identifiers have in BiGG, VMH, KEGG or MetaCyc, so a group may be only a fragment of its pathway.

1. D-serine dehydrogenase
   NADP+ + D-Serine <-> 2-Aminomalonate semialdehyde + H+ + NADPH  (cytosol)
   Genes: WP_027479144.1

2. L-serine dehydrogenase, EC 1.1.1.276
   NADP+ + L-Serine <-> 2-Aminomalonate semialdehyde + H+ + NADPH  (cytosol)
   Genes: WP_027479144.1

3. Glycerate kinase, EC 2.7.1.31
   ATP + (R)-Glycerate -> D-Glycerate 2-phosphate + ADP + H+  (cytosol)
   Genes: WP_022882785.1

4. Phosphoglycerate dehydrogenase, EC 1.1.1.95
   3-Phospho-D-glycerate + NAD+ -> 3-Phosphohydroxypyruvate + H+ + NADH  (cytosol)
   Genes: WP_022881164.1 or WP_022882361.1

5. Phosphoserine transaminase, EC 2.6.1.52
   3-Phosphohydroxypyruvate + L-Glutamate -> 2-Oxoglutarate + O-Phospho-L-serine  (cytosol)
   Genes: WP_022882487.1

6. Phosphoserine phosphatase (L-serine), EC 3.1.3.3
   H2O + O-Phospho-L-serine -> Phosphate + L-Serine  (cytosol)
   Genes: WP_022880728.1 or WP_022883030.1

7. Glycine hydroxymethyltransferase, reversible, EC 2.1.2.1
   L-Serine + 5,6,7,8-Tetrahydrofolate <-> Glycine + H2O + 5,10-Methylenetetrahydrofolate  (cytosol)
   Genes: WP_022882572.1

8. Glycine C-acetyltransferase, EC 2.3.1.37
   Acetyl-CoA + Glycine <-> L-2-Amino-3-oxobutanoate + CoA  (cytosol)

9. L-serine deaminase, EC 4.3.1.19
   L-Serine -> Ammonium + Pyruvate  (cytosol)
   Genes: WP_027479083.1

Genes: WP_027479144.1, WP_022882572.1, WP_022882785.1, WP_022881164.1, WP_022882361.1, WP_022882487.1, WP_022880728.1, WP_022883030.1, WP_027479083.1